Isopentenyl diphosphate biosynthesis via DXP pathway in Pelagivirga sediminicola

Class: Isoprenoid biosynthesis. Proteins placed by automatic annotation (unreviewed entries).

Sub-pathway: isopentenyl diphosphate from 1-deoxy-D-xylulose 5-phosphate
Step 1 of 6: 1-deoxy-D-xylulose-5-phosphate reductoisomerase (EC 1.1.1.267). Genes: dxr (DC366_01475, A0A2T7GB57)
  2-C-methyl-D-erythritol 4-phosphate + NADP(+) = 1-deoxy-D-xylulose 5-phosphate + NADPH + H(+) [RHEA:13717]
Step 3 of 6: 4-(cytidine 5'-diphospho)-2-C-methyl-D-erythritol kinase (EC 2.7.1.148). Genes: ispE (DC366_05345, A0A2T7G9T6)
  4-CDP-2-C-methyl-D-erythritol + ATP = 4-CDP-2-C-methyl-D-erythritol 2-phosphate + ADP + H(+) [RHEA:18437]
Step 4 of 6: 2-C-methyl-D-erythritol 2,4-cyclodiphosphate synthase (EC 4.6.1.12); 2-C-methyl-D-erythritol 4-phosphate cytidylyltransferase (EC 2.7.7.60). Genes: ispDF (DC366_01850, A0A2T7GCG1)
  4-CDP-2-C-methyl-D-erythritol 2-phosphate = 2-C-methyl-D-erythritol 2,4-cyclic diphosphate + CMP [RHEA:23864]
  2-C-methyl-D-erythritol 4-phosphate + CTP + H(+) = 4-CDP-2-C-methyl-D-erythritol + diphosphate [RHEA:13429]
Step 5 of 6: (E)-4-hydroxy-3-methylbut-2-enyl-diphosphate synthase (flavodoxin) (EC 1.17.7.3). Genes: ispG (DC366_00145, A0A2T7GAI6)
  (2E)-4-hydroxy-3-methylbut-2-enyl diphosphate + oxidized [flavodoxin] + H2O + 2 H(+) = 2-C-methyl-D-erythritol 2,4-cyclic diphosphate + reduced [flavodoxin] [RHEA:43604]
Step 6 of 6: 4-hydroxy-3-methylbut-2-enyl diphosphate reductase (EC 1.17.7.4). Genes: ispH (DC366_03700, A0A2T7G927)
  isopentenyl diphosphate + 2 oxidized [2Fe-2S]-[ferredoxin] + H2O = (2E)-4-hydroxy-3-methylbut-2-enyl diphosphate + 2 reduced [2Fe-2S]-[ferredoxin] + 2 H(+) [RHEA:24488]
  dimethylallyl diphosphate + 2 oxidized [2Fe-2S]-[ferredoxin] + H2O = (2E)-4-hydroxy-3-methylbut-2-enyl diphosphate + 2 reduced [2Fe-2S]-[ferredoxin] + 2 H(+) [RHEA:24825]
